TCA / org transformation > TCA
Eucalyptus grandis, MapMan bin assignment (MapMan 3, Phytozome 201)

Identifier: 8.1.1002
Parent bin: TCA / org transformation > TCA

Genes assigned to this bin (1):
- aconitate
